A KEGG organism pathway
Organism: Pseudoglutamicibacter albus (Prokaryotes > Bacteria > Actinomycetota > Pseudoglutamicibacter)
Genes are placed on KEGG's reference pathway by orthology. The organism may not use every step.
Only part of this genome's gene assignments is listed here.

Reactions:
- 2-Oxo-3-hydroxy-4-phosphobutanoate <=> O-Phospho-4-hydroxy-L-threonine. O-Phospho-4-hydroxy-L-threonine + 2-Oxoglutarate <=> 2-Oxo-3-hydroxy-4-phosphobutanoate + L-Glutamate (R05085, EC 2.6.1.52). Catalysed by phosphoserine aminotransferase: serC (CJ193_003285).
- D-Ribose 5-phosphate + D-Glyceraldehyde 3-phosphate + L-Glutamine => Pyridoxal phosphate. D-Ribose 5-phosphate + D-Glyceraldehyde 3-phosphate + L-Glutamine <=> Pyridoxal phosphate + L-Glutamate + 3 H2O + Orthophosphate (R10089, EC 4.3.3.6). Catalysed by pyridoxal 5'-phosphate synthase pdxS subunit: pdxS (CJ193_000565).
- O-Phospho-4-hydroxy-L-threonine => 4-Hydroxy-L-threonine. O-Phospho-4-hydroxy-L-threonine + H2O <=> 4-Hydroxy-L-threonine + Orthophosphate (R05086, EC 4.2.3.1). Catalysed by threonine synthase: thrC (CJ193_009115).
- Pyridoxal => Pyridoxal phosphate. ATP + Pyridoxal <=> ADP + Pyridoxal phosphate (R00174, EC 2.7.1.35). Catalysed by pyridoxine kinase: CJ193_003765.
- Pyridoxine => Pyridoxine phosphate. ATP + Pyridoxine <=> ADP + Pyridoxine phosphate (R01909, EC 2.7.1.35). Catalysed by pyridoxine kinase: CJ193_003765.
- Pyridoxamine => Pyridoxamine phosphate. ATP + Pyridoxamine <=> ADP + Pyridoxamine phosphate (R02493, EC 2.7.1.35). Catalysed by pyridoxine kinase: CJ193_003765.

The pathway described above: Vitamin B6 metabolism - Pseudoglutamicibacter albus
KEGG pathway palu00750
Class: Metabolism > Metabolism of cofactors and vitamins
